Upstream protein: Map4k4
Organism: Mus musculus (translated from human by orthology)
Modification: phosphorylation
Evidence: text mining, prediction, high-throughput screens or automatic expansion of pathway diagrams; not curated as such by hand; the effect may be indirect

Proteins and sites reported downstream:
- Actr2: Tyr202 [REACH; PMID 30456391]
- Mob1a: Thr35 [Sparser; PMID 26437443]
- Rptor: Ser792 [REACH; PMID 23924694]
- Tcf7l2: Ser154 [REACH; PMID 27447672]